One subsystem of EMBL GEMs Rhizobium oryzae CGMCC 1 7048, a genome-scale metabolic model of Rhizobium oryzae CGMCC 1 7048: 99 reactions and 4 genes.
The model file names no subsystems; reactions are grouped by the subsystem or pathway that their identifiers have in BiGG, VMH, KEGG or MetaCyc, so a group may be only a fragment of its pathway.

reaction | equation | compartment | EC | gene rule | PMID
23cAMP transport via diffusion (extracellular to periplasm) | 2',3'-Cyclic AMP [extracellular space] ⇌ 2',3'-Cyclic AMP [periplasm] | several | - | - | -
23cCMP transport via diffusion (extracellular to periplasm) | 2',3'-Cyclic CMP [extracellular space] ⇌ 2',3'-Cyclic CMP [periplasm] | several | - | - | -
23cGMP transport via diffusion (extracellular to periplasm) | 2',3'-Cyclic GMP [extracellular space] ⇌ 2',3'-Cyclic GMP [periplasm] | several | - | - | -
23cUMP transport via diffusion (extracellular to periplasm) | 2',3'-Cyclic UMP [extracellular space] ⇌ 2',3'-Cyclic UMP [periplasm] | several | - | - | -
D Glycerate 2 phosphate transport via diffusion extracellular to periplasm | D-Glycerate 2-phosphate [extracellular space] ⇌ D-Glycerate 2-phosphate [periplasm] | several | - | WP_075628173.1 | -
3 hydroxyphenylacetic acid transport via diffusion extracellular to periplasm | 3 Hydroxyphenylacetic acid [extracellular space] ⇌ 3 Hydroxyphenylacetic acid [periplasm] | several | - | WP_075628173.1 or WP_075629776.1 | -
3 Phospho D glycerate transport via diffusion extracellular to periplasm | 3-Phospho-D-glycerate [extracellular space] ⇌ 3-Phospho-D-glycerate [periplasm] | several | - | WP_075628173.1 | -
Cisaconitat transport via diffusion extracellular to periplasm | Cis-Aconitate [extracellular space] ⇌ Cis-Aconitate [periplasm] | several | - | WP_075628173.1 | -
Acetate transport via diffusion (extracellular to periplasm) | Acetate [extracellular space] ⇌ Acetate [periplasm] | several | - | WP_075628430.1 | -
Agmatine transport via diffusion (extracellular to periplasm) | Agmatine [extracellular space] ⇌ Agmatine [periplasm] | several | - | - | -
GlcNAc-anhMurNAc transport via diffusion (extracellular to periplasm) | N-Acetyl-D-glucosamine(anhydrous)N-Acetylmuramic acid [extracellular space] ⇌ N-Acetyl-D-glucosamine(anhydrous)N-Acetylmuramic acid [periplasm] | several | - | - | -
L-arabinose transport via diffusion (extracellular to periplasm) | L-Arabinose [extracellular space] ⇌ L-Arabinose [periplasm] | several | - | - | -
Arsenite transport via diffusion (extracellular to periplasm) | Arsenite [extracellular space] ⇌ Arsenite [periplasm] | several | - | - | -
L-aspartate transport via diffusion (extracellular to periplasm) | L-Aspartate [extracellular space] ⇌ L-Aspartate [periplasm] | several | - | - | -
Butanesulfonate transport via diffusion (extracellular to periplasm) | Butanesulfonate [extracellular space] ⇌ Butanesulfonate [periplasm] | several | - | WP_075628430.1 | -
Butyrate transport via diffusion (extracellular to periplasm) | Butyrate (n-C4:0) [extracellular space] ⇌ Butyrate (n-C4:0) [periplasm] | several | - | WP_075628430.1 | -
Calcium (Ca+2) transport via diffusion (extracellular to periplasm) | Calcium [extracellular space] ⇌ Calcium [periplasm] | several | 3.6.3.8 | WP_075628430.1 | -
Cadmium (Cd+2) transport via diffusion (extracellular to periplasm) | Cadmium [extracellular space] ⇌ Cadmium [periplasm] | several | - | WP_075628430.1 | -
Choline transport via diffusion (extracellular to periplasm) | Choline [extracellular space] ⇌ Choline [periplasm] | several | - | - | -
Cellobiose transport transport via diffusion extracellular to periplasm | Cellobiose [extracellular space] ⇌ Cellobiose [periplasm] | several | - | WP_075628173.1 or WP_075629776.1 | -
Cellobiose transport via permease | Cellobiose [periplasm] → Cellobiose [cytosol] | several | - | - | -
Chloride (Cl-1) transport via diffusion (extracellular to periplasm) | Chloride [extracellular space] ⇌ Chloride [periplasm] | several | - | WP_075628430.1 | -
CO2 transport via diffusion (extracellular to periplasm) | CO2 [extracellular space] ⇌ CO2 [periplasm] | several | - | WP_075628430.1 | -
Cobalt (Co+2) transport via diffusion (extracellular to periplasm) | Co2+ [extracellular space] ⇌ Co2+ [periplasm] | several | - | WP_075628430.1 | -
Copper (Cu+2) transport via diffusion (extracellular to periplasm) | Cu2+ [extracellular space] ⇌ Cu2+ [periplasm] | several | - | WP_075628430.1 | -
Copper (Cu+1) transport via diffusion (extracellular to periplasm) | Cu+ [extracellular space] ⇌ Cu+ [periplasm] | several | - | WP_075628430.1 | -
Cytidine transport via diffusion (extracellular to periplasm) | Cytidine [extracellular space] ⇌ Cytidine [periplasm] | several | - | - | -
D-Alanine transport via diffusion (extracellular to periplasm) | D-Alanine [extracellular space] ⇌ D-Alanine [periplasm] | several | - | - | -
D-arabinose transport via diffusion (extracellular to periplasm) | D Arabinose [extracellular space] ⇌ D Arabinose [periplasm] | several | - | WP_075628173.1 or WP_075629776.1 | -
Decanoate transport via diffusion (extracellular to periplasm) | Decanoate (n-C10:0) [extracellular space] ⇌ Decanoate (n-C10:0) [periplasm] | several | - | - | -
Deoxyribose transport via diffusion extracellular to periplasm | Deoxyribose [extracellular space] ⇌ Deoxyribose [periplasm] | several | - | WP_075628173.1 | -
Ethanesulfonate transport via diffusion (extracellular to periplasm) | Ethanesulfonate [extracellular space] ⇌ Ethanesulfonate [periplasm] | several | - | WP_075628430.1 | -
Ethanol transport via diffusion (extracellular to periplasm) | Ethanol [extracellular space] ⇌ Ethanol [periplasm] | several | - | WP_075628430.1 | -
Iron (II) transport via diffusion (extracellular to periplasm) | Fe2+ [extracellular space] ⇌ Fe2+ [periplasm] | several | - | WP_075628430.1 | -
Iron (III) transport via diffusion (extracellular to periplasm) | Fe3+ [extracellular space] ⇌ Fe3+ [periplasm] | several | - | WP_075628430.1 | -
Formamide transport via diffusion extracellular to periplasm | Formamide [extracellular space] ⇌ Formamide [periplasm] | several | - | WP_075628173.1 | -
Formate transport via diffusion (extracellular to periplasm) | Formate [extracellular space] ⇌ Formate [periplasm] | several | - | WP_075628430.1 | -
Fructoselysine transporter via diffusion (extracellular) | Fructoselysine [extracellular space] ⇌ Fructoselysine [periplasm] | several | - | - | -
D-fructose transport via diffusion (extracellular to periplasm) | D-Fructose [extracellular space] ⇌ D-Fructose [periplasm] | several | - | - | -
Fumarate transport via diffusion (extracellular to periplasm) | Fumarate [extracellular space] ⇌ Fumarate [periplasm] | several | - | - | -
D-glucose 1-phosphate transport via diffusion | D-Glucose 1-phosphate [extracellular space] ⇌ D-Glucose 1-phosphate [periplasm] | several | - | - | -
Glycero-3-phosphocholine transport via diffusion (extracellular to periplasm) | Sn-Glycero-3-phosphocholine [extracellular space] ⇌ Sn-Glycero-3-phosphocholine [periplasm] | several | - | - | -
Glycero-3-phospho-1-inositol transport via diffusion (extracellular to periplasm) | Sn-Glycero-3-phospho-1-inositol [extracellular space] ⇌ Sn-Glycero-3-phospho-1-inositol [periplasm] | several | - | - | -
Glycerophosphserine transport via diffusion (extracellular to periplasm) | Glycerophosphoserine [extracellular space] ⇌ Glycerophosphoserine [periplasm] | several | - | - | -
D-galactose 1-phosphate transport via diffusion (extracellular to periplasm) | Alpha-D-Galactose 1-phosphate [extracellular space] ⇌ Alpha-D-Galactose 1-phosphate [periplasm] | several | - | - | -
Glucose transport via diffusion (extracellular to periplasm) | D-Glucose [extracellular space] ⇌ D-Glucose [periplasm] | several | - | - | -
D-glucuronat transport via diffusion (extracellular to periplasm) | D-Glucuronate [extracellular space] ⇌ D-Glucuronate [periplasm] | several | - | WP_075628430.1 | -
Glycine betaine transport via diffusion (extracellular to periplasm) | Glycine betaine [extracellular space] ⇌ Glycine betaine [periplasm] | several | - | - | -
Glycerol-2-phosphate transport via diffusion (extracellular to periplasm) | Glycerol 2-phosphate [extracellular space] ⇌ Glycerol 2-phosphate [periplasm] | several | - | - | -
Glycerol transport via diffusion (extracellular to periplasm) | Glycerol [extracellular space] ⇌ Glycerol [periplasm] | several | - | WP_075628430.1 | -
Glycine transport via diffusion (extracellular to periplasm) | Glycine [extracellular space] ⇌ Glycine [periplasm] | several | - | - | -
Guanosine transport via diffusion (extracellular to periplasm) | Guanosine [extracellular space] ⇌ Guanosine [periplasm] | several | - | - | -
H2O transport via diffusion (extracellular to periplasm) | H2O [extracellular space] ⇌ H2O [periplasm] | several | - | WP_075627003.1 or WP_075628430.1 (can also be spontaneous) | -
Hydrogen transport via diffusion (extracellular to periplasm) | H2 [extracellular space] ⇌ H2 [periplasm] | several | - | WP_075628430.1 | -
Mercury (Hg+2) transport via diffusion (extracellular to periplasm) | Hg2+ [extracellular space] ⇌ Hg2+ [periplasm] | several | - | - | -
L-histidine transport via diffusion (extracellular to periplasm) | L-Histidine [extracellular space] ⇌ L-Histidine [periplasm] | several | - | - | -
Proton transport via diffusion (extracellular to periplasm) | H+ [extracellular space] ⇌ H+ [periplasm] | several | - | WP_075628430.1 | -
Hypoxanthine transport via diffusion (extracellular to periplasm) | Hypoxanthine [extracellular space] ⇌ Hypoxanthine [periplasm] | several | - | WP_075628430.1 | -
Citrate transport via diffusion extracellular to periplasm | Isocitrate [extracellular space] ⇌ Isocitrate [periplasm] | several | - | WP_075628173.1 | -
L-isoleucine transport via diffusion (extracellular to periplasm) | L-Isoleucine [extracellular space] ⇌ L-Isoleucine [periplasm] | several | - | WP_075628430.1 | -
Indole transport via diffusion (extracellular to periplasm) | Indole [extracellular space] ⇌ Indole [periplasm] | several | - | - | -
Isethionate transport via diffusion (extracellular to periplasm) | Isethionic acid [extracellular space] ⇌ Isethionic acid [periplasm] | several | - | WP_075628430.1 | -
Potassium transport via diffusion (extracellular to periplasm) | Potassium [extracellular space] ⇌ Potassium [periplasm] | several | - | WP_075628430.1 | -
L-leucine transport via diffusion (extracellular to periplasm) | L-Leucine [extracellular space] ⇌ L-Leucine [periplasm] | several | - | WP_075628430.1 | -
L-lysine transport via diffusion (extracellular to periplasm) | L-Lysine [extracellular space] ⇌ L-Lysine [periplasm] | several | - | WP_075628430.1 | -
D-Malate transport via diffusion (extracellular to periplasm) | D-Malate [extracellular space] ⇌ D-Malate [periplasm] | several | - | - | -
Methanol transport via diffusion (extracellular to periplasm) | Methanol [extracellular space] ⇌ Methanol [periplasm] | several | - | WP_075628430.1 | -
L-methionine transport via diffusion (extracellular to periplasm) | L-Methionine [extracellular space] ⇌ L-Methionine [periplasm] | several | - | - | -
Magnesium (Mg+2) transport via diffusion (extracellular to periplasm) | Magnesium [extracellular space] ⇌ Magnesium [periplasm] | several | - | WP_075628430.1 | -
Manganese (Mn+2) transport via diffusion (extracellular to periplasm) | Mn2+ [extracellular space] ⇌ Mn2+ [periplasm] | several | - | WP_075628430.1 | -
Molybdate transport via diffusion (extracellular to periplasm) | Molybdate [extracellular space] ⇌ Molybdate [periplasm] | several | - | WP_075628430.1 | -
Methanesulfonate transport via diffusion (extracellular to periplasm) | Methanesulfonate [extracellular space] ⇌ Methanesulfonate [periplasm] | several | - | WP_075628430.1 | -
Sodium transport via diffusion (extracellular to periplasm) | Sodium [extracellular space] ⇌ Sodium [periplasm] | several | - | WP_075628430.1 | -
Ammonia transport via diffusion (extracellular to periplasm) | Ammonium [extracellular space] ⇌ Ammonium [periplasm] | several | - | WP_075628430.1 (can also be spontaneous) | -
Nickel transport via diffusion (extracellular to periplasm) | Nickel [extracellular space] ⇌ Nickel [periplasm] | several | - | WP_075628430.1 | -
Nitrite transport via diffusion (extracellular to periplasm) | Nitrite [extracellular space] ⇌ Nitrite [periplasm] | several | - | WP_075628430.1 | -
Nitrate transport via diffusion (extracellular to periplasm) | Nitrate [extracellular space] ⇌ Nitrate [periplasm] | several | - | WP_075628430.1 | -
Oxaloacetate transport via diffusion extracellular to periplasm | Oxaloacetate [extracellular space] ⇌ Oxaloacetate [periplasm] | several | 5.3.2.2 | WP_075628173.1 | -
Octanoate transport via diffusion (extracellular to periplasm) | Octanoate (n-C8:0) [extracellular space] ⇌ Octanoate (n-C8:0) [periplasm] | several | - | - | -
Ornithine transport via diffusion (extracellular to periplasm) | Ornithine [extracellular space] ⇌ Ornithine [periplasm] | several | - | - | -
Orotate transport via diffusion (extracellular to periplasm) | Orotate [extracellular space] ⇌ Orotate [periplasm] | several | - | - | -
Phosphate transport via diffusion (extracellular to periplasm) | Phosphate [extracellular space] ⇌ Phosphate [periplasm] | several | - | WP_075628430.1 | -
Propionate transport via diffusion | Propionate (n-C3:0) [extracellular space] ⇌ Propionate (n-C3:0) [periplasm] | several | - | WP_075628430.1 | -
3-phenylpropionate transport via diffusion (extracellular to periplasm) | Phenylpropanoate [extracellular space] ⇌ Phenylpropanoate [periplasm] | several | - | - | -
L-Prolinylglycine transport via diffusion (extracellular to periplasm) | L-Prolinylglycine [extracellular space] ⇌ L-Prolinylglycine [periplasm] | several | - | - | -
Pyruvate transport via diffusion (extracellular to periplasm) | Pyruvate [extracellular space] ⇌ Pyruvate [periplasm] | several | - | WP_075628430.1 | -
Raffinose transport transport via diffusion extracellular to periplasm | Raffinose [extracellular space] ⇌ Raffinose [periplasm] | several | - | WP_075628173.1 or WP_075629776.1 | -
Ribose transport via diffusion (extracellular to periplasm) | D-Ribose [extracellular space] ⇌ D-Ribose [periplasm] | several | - | - | -
L-serine transport via diffusion (extracellular to periplasm) | L-Serine [extracellular space] ⇌ L-Serine [periplasm] | several | - | - | -
Sulfite transport via diffusion (extracellular to periplasm) | Sulfite [extracellular space] ⇌ Sulfite [periplasm] | several | - | WP_075628430.1 | -
Sulfate transport via diffusion (extracellular to periplasm) | Sulfate [extracellular space] ⇌ Sulfate [periplasm] | several | - | WP_075628430.1 | -
Sucrose transport transport via diffusion (extracellular to periplasm) | Sucrose [extracellular space] ⇌ Sucrose [periplasm] | several | - | - | -
Sulfoaceate transport via diffusion (extracellular to periplasm) | Sulfoacetate [extracellular space] ⇌ Sulfoacetate [periplasm] | several | - | WP_075628430.1 | -
Taurine transport via diffusion (extracellular to periplasm) | Taurine [extracellular space] ⇌ Taurine [periplasm] | several | - | WP_075628430.1 | -
Tetrathionate transport via diffusion extracellular to periplasm | Tetrathionate [extracellular space] ⇌ Tetrathionate [periplasm] | several | - | WP_075628173.1 | -
Thiosulfate transport via diffusion (extracellular to periplasm) | Thiosulfate [extracellular space] ⇌ Thiosulfate [periplasm] | several | - | WP_075628430.1 | -
L-valine transport via diffusion (extracellular to periplasm) | L-Valine [extracellular space] ⇌ L-Valine [periplasm] | several | - | WP_075628430.1 | -
D-xylose transport via diffusion (extracellular to periplasm) | D-Xylose [extracellular space] ⇌ D-Xylose [periplasm] | several | - | - | -
Zinc (Zn+2) transport via diffusion (extracellular to periplasm) | Zinc [extracellular space] ⇌ Zinc [periplasm] | several | - | WP_075628430.1 | -

Genes: WP_075628173.1, WP_075629776.1, WP_075628430.1, WP_075627003.1

Subsystem: Transport, Outer Membrane Porin